DNA damage response > mismatch repair (MMR) > MSH2-x mismatch repair heterodimer components > component MSH7
Tarenaya hassleriana, MapMan bin assignment (PLAZA 5.0)

Identifier: 14.7.1.4
Parent bin: DNA damage response > mismatch repair (MMR) > MSH2-x mismatch repair heterodimer components

Genes assigned to this bin (1):
- THA.LOC104804581
